RNA biosynthesis > RNA polymerase II-dependent transcription > transcription co-activation > TAF module shared with SAGA/TFIId complexes > component TAF9
Brassica napus, MapMan bin assignment (PLAZA 5.0)

Identifier: 15.3.4.1.3
Parent bin: RNA biosynthesis > RNA polymerase II-dependent transcription > transcription co-activation > TAF module shared with SAGA/TFIId complexes

Genes assigned to this bin (4):
- A08p01190
- C03p92020
- C06p09920
- C06p15670
